Organism: Neiella marina. Proteins placed by automatic annotation (unreviewed entries).

Sub-pathway: CoA from (R)-pantothenate
Step 1 of 5: pantothenate kinase (EC 2.7.1.33). Genes: coaX (GCM10011369_28320, A0A8J2XQE0)
  (R)-pantothenate + ATP = (R)-4'-phosphopantothenate + ADP + H(+) [RHEA:16373]
Step 3 of 5: phosphopantothenoylcysteine decarboxylase (EC 4.1.1.36); phosphopantothenate--cysteine ligase (CTP) (EC 6.3.2.5). Genes: coaBC (GCM10011369_36230, A0A8J2XRX9)
  N-[(R)-4-phosphopantothenoyl]-L-cysteine + H(+) = (R)-4'-phosphopantetheine + CO2 [RHEA:16793]
  (R)-4'-phosphopantothenate + L-cysteine + CTP = N-[(R)-4-phosphopantothenoyl]-L-cysteine + CMP + diphosphate + H(+) [RHEA:19397]
Step 4 of 5: pantetheine-phosphate adenylyltransferase (EC 2.7.7.3). Genes: coaD (GCM10011369_36170, A0A8J2XRW8)
  (R)-4'-phosphopantetheine + ATP + H(+) = 3'-dephospho-CoA + diphosphate [RHEA:19801]
Step 5 of 5: dephospho-CoA kinase (EC 2.7.1.24). Genes: coaE (GCM10011369_15440, A0A8J2U4L1)
  3'-dephospho-CoA + ATP = ADP + CoA + H(+) [RHEA:18245]

Pathway: coenzyme A biosynthesis (cofactor biosynthesis) in Neiella marina.
